MapMan bin: Photosynthesis > photophosphorylation > ATP synthase complex > peripheral CF1 subcomplex
Species: Zea mays
Database: MapMan bin assignment (MapMan store resource 537)
Identifier: 1.1.9.2
Parent bin: Photosynthesis > photophosphorylation > ATP synthase complex
Child terms with annotated genes: Photosynthesis > photophosphorylation > ATP synthase complex > peripheral CF1 subcomplex > subunit alpha (1); Photosynthesis > photophosphorylation > ATP synthase complex > peripheral CF1 subcomplex > subunit beta (3); Photosynthesis > photophosphorylation > ATP synthase complex > peripheral CF1 subcomplex > subunit gamma (2); Photosynthesis > photophosphorylation > ATP synthase complex > peripheral CF1 subcomplex > subunit delta (2); Photosynthesis > photophosphorylation > ATP synthase complex > peripheral CF1 subcomplex > subunit epsilon (2)

Photosynthesis > photophosphorylation > ATP synthase complex > peripheral CF1 subcomplex > subunit alpha (1):
atpA

Photosynthesis > photophosphorylation > ATP synthase complex > peripheral CF1 subcomplex > subunit beta (3):
atpB, grmzm5g808402, Zm00001d006403

Photosynthesis > photophosphorylation > ATP synthase complex > peripheral CF1 subcomplex > subunit gamma (2):
LOC100284505 LOC103649250

Photosynthesis > photophosphorylation > ATP synthase complex > peripheral CF1 subcomplex > subunit delta (2):
LOC100281924 LOC103627748

Photosynthesis > photophosphorylation > ATP synthase complex > peripheral CF1 subcomplex > subunit epsilon (2):
atpE, Zm00001d000277
